Organism: Humulus lupulus
Source: PlantRegMap
Method: promoter scan with the factor's binding motif, no further support

Genes with the motif in their promoter (327):
HL.SW.v1.0.G003626, HL.SW.v1.0.G006296, HL.SW.v1.0.G015749, HL.SW.v1.0.G023947, HL.SW.v1.0.G014546, HL.SW.v1.0.G000958, HL.SW.v1.0.G033523, HL.SW.v1.0.G042804, HL.SW.v1.0.G010025, HL.SW.v1.0.G042987, HL.SW.v1.0.G007324, HL.SW.v1.0.G009266, HL.SW.v1.0.G046462, HL.SW.v1.0.G034375, HL.SW.v1.0.G024668, HL.SW.v1.0.G000272, HL.SW.v1.0.G004239, HL.SW.v1.0.G011145, HL.SW.v1.0.G001586, HL.SW.v1.0.G001278, HL.SW.v1.0.G025879, HL.SW.v1.0.G009270, HL.SW.v1.0.G007321, HL.SW.v1.0.G007554, HL.SW.v1.0.G012362,
HL.SW.v1.0.G025796, HL.SW.v1.0.G046635, HL.SW.v1.0.G036971, HL.SW.v1.0.G044712, HL.SW.v1.0.G044675, HL.SW.v1.0.G023149, HL.SW.v1.0.G009667, HL.SW.v1.0.G023173, HL.SW.v1.0.G043380, HL.SW.v1.0.G032982, HL.SW.v1.0.G019279, HL.SW.v1.0.G016880, HL.SW.v1.0.G046412, HL.SW.v1.0.G028186, HL.SW.v1.0.G031427, HL.SW.v1.0.G018359, HL.SW.v1.0.G001872, HL.SW.v1.0.G026555, HL.SW.v1.0.G010126, HL.SW.v1.0.G003413, HL.SW.v1.0.G031621, HL.SW.v1.0.G038427, HL.SW.v1.0.G034884, HL.SW.v1.0.G045974, HL.SW.v1.0.G037269,
HL.SW.v1.0.G028394, HL.SW.v1.0.G008262, HL.SW.v1.0.G001104, HL.SW.v1.0.G030526, HL.SW.v1.0.G007161, HL.SW.v1.0.G023530, HL.SW.v1.0.G036123, HL.SW.v1.0.G002317, HL.SW.v1.0.G002316, HL.SW.v1.0.G009936, HL.SW.v1.0.G029326, HL.SW.v1.0.G046404, HL.SW.v1.0.G036474, HL.SW.v1.0.G001583, HL.SW.v1.0.G045809, HL.SW.v1.0.G022352, HL.SW.v1.0.G001585, HL.SW.v1.0.G013259, HL.SW.v1.0.G021172, HL.SW.v1.0.G021355, HL.SW.v1.0.G003421, HL.SW.v1.0.G022199, HL.SW.v1.0.G032379, HL.SW.v1.0.G017308, HL.SW.v1.0.G033947,
HL.SW.v1.0.G003016, HL.SW.v1.0.G006431, HL.SW.v1.0.G004413, HL.SW.v1.0.G014811, HL.SW.v1.0.G009589, HL.SW.v1.0.G030876, HL.SW.v1.0.G006386, HL.SW.v1.0.G045256, HL.SW.v1.0.G021797, HL.SW.v1.0.G046361, HL.SW.v1.0.G000539, HL.SW.v1.0.G041601, HL.SW.v1.0.G026930, HL.SW.v1.0.G023698, HL.SW.v1.0.G034368, HL.SW.v1.0.G011019, HL.SW.v1.0.G027566, HL.SW.v1.0.G041353, HL.SW.v1.0.G033547, HL.SW.v1.0.G011486, HL.SW.v1.0.G043279, HL.SW.v1.0.G042985, HL.SW.v1.0.G004449, HL.SW.v1.0.G023178, HL.SW.v1.0.G001263,
HL.SW.v1.0.G043844, HL.SW.v1.0.G010282, HL.SW.v1.0.G025962, HL.SW.v1.0.G040553, HL.SW.v1.0.G024198, HL.SW.v1.0.G018277, HL.SW.v1.0.G041160, HL.SW.v1.0.G018754, HL.SW.v1.0.G033492, HL.SW.v1.0.G043792, HL.SW.v1.0.G014469, HL.SW.v1.0.G004037, HL.SW.v1.0.G003486, HL.SW.v1.0.G027875, HL.SW.v1.0.G037705, HL.SW.v1.0.G018205, HL.SW.v1.0.G009578, HL.SW.v1.0.G019309, HL.SW.v1.0.G009486, HL.SW.v1.0.G001817, HL.SW.v1.0.G012447, HL.SW.v1.0.G042807, HL.SW.v1.0.G043278, HL.SW.v1.0.G043588, HL.SW.v1.0.G022580,
HL.SW.v1.0.G033284, HL.SW.v1.0.G039793, HL.SW.v1.0.G018944, HL.SW.v1.0.G012809, HL.SW.v1.0.G027209, HL.SW.v1.0.G020790, HL.SW.v1.0.G027207, HL.SW.v1.0.G026717, HL.SW.v1.0.G009177, HL.SW.v1.0.G019511, HL.SW.v1.0.G013232, HL.SW.v1.0.G037127, HL.SW.v1.0.G015188, HL.SW.v1.0.G040435, HL.SW.v1.0.G003521, HL.SW.v1.0.G014031, HL.SW.v1.0.G003911, HL.SW.v1.0.G022378, HL.SW.v1.0.G011870, HL.SW.v1.0.G000943, HL.SW.v1.0.G016842, HL.SW.v1.0.G039482, HL.SW.v1.0.G026030, HL.SW.v1.0.G004958, HL.SW.v1.0.G001164,
HL.SW.v1.0.G007700, HL.SW.v1.0.G040558, HL.SW.v1.0.G012796, HL.SW.v1.0.G001028, HL.SW.v1.0.G028673, HL.SW.v1.0.G009507, HL.SW.v1.0.G036841, HL.SW.v1.0.G028668, HL.SW.v1.0.G033916, HL.SW.v1.0.G003452, HL.SW.v1.0.G002886, HL.SW.v1.0.G042547, HL.SW.v1.0.G013932, HL.SW.v1.0.G010285, HL.SW.v1.0.G008261, HL.SW.v1.0.G014104, HL.SW.v1.0.G018735, HL.SW.v1.0.G011278, HL.SW.v1.0.G029692, HL.SW.v1.0.G003448, HL.SW.v1.0.G002465, HL.SW.v1.0.G014156, HL.SW.v1.0.G021173, HL.SW.v1.0.G012443, HL.SW.v1.0.G002593,
HL.SW.v1.0.G035596, HL.SW.v1.0.G033989, HL.SW.v1.0.G024653, HL.SW.v1.0.G043150, HL.SW.v1.0.G033212, HL.SW.v1.0.G036752, HL.SW.v1.0.G040504, HL.SW.v1.0.G020789, HL.SW.v1.0.G023878, HL.SW.v1.0.G028558, HL.SW.v1.0.G041057, HL.SW.v1.0.G030691, HL.SW.v1.0.G031181, HL.SW.v1.0.G017201, HL.SW.v1.0.G021858, HL.SW.v1.0.G029147, HL.SW.v1.0.G039838, HL.SW.v1.0.G021366, HL.SW.v1.0.G040077, HL.SW.v1.0.G023064, HL.SW.v1.0.G045594, HL.SW.v1.0.G035642, HL.SW.v1.0.G036133, HL.SW.v1.0.G026850, HL.SW.v1.0.G035169,
HL.SW.v1.0.G014057, HL.SW.v1.0.G005683, HL.SW.v1.0.G004113, HL.SW.v1.0.G034636, HL.SW.v1.0.G017528, HL.SW.v1.0.G033184, HL.SW.v1.0.G018823, HL.SW.v1.0.G037260, HL.SW.v1.0.G024024, HL.SW.v1.0.G036710, HL.SW.v1.0.G045212, HL.SW.v1.0.G020143, HL.SW.v1.0.G045839, HL.SW.v1.0.G018456, HL.SW.v1.0.G000454, HL.SW.v1.0.G038788, HL.SW.v1.0.G016868, HL.SW.v1.0.G006174, HL.SW.v1.0.G000197, HL.SW.v1.0.G015709, HL.SW.v1.0.G034966, HL.SW.v1.0.G030840, HL.SW.v1.0.G011776, HL.SW.v1.0.G043847, HL.SW.v1.0.G036237,
HL.SW.v1.0.G030036, HL.SW.v1.0.G039239, HL.SW.v1.0.G026184, HL.SW.v1.0.G000698, HL.SW.v1.0.G042750, HL.SW.v1.0.G025954, HL.SW.v1.0.G000849, HL.SW.v1.0.G042034, HL.SW.v1.0.G022794, HL.SW.v1.0.G003354, HL.SW.v1.0.G025133, HL.SW.v1.0.G003054, HL.SW.v1.0.G008133, HL.SW.v1.0.G025487, HL.SW.v1.0.G036051, HL.SW.v1.0.G026336, HL.SW.v1.0.G032163, HL.SW.v1.0.G019827, HL.SW.v1.0.G028864, HL.SW.v1.0.G007286, HL.SW.v1.0.G000044, HL.SW.v1.0.G027271, HL.SW.v1.0.G016144, HL.SW.v1.0.G010811, HL.SW.v1.0.G035499,
HL.SW.v1.0.G008117, HL.SW.v1.0.G043218, HL.SW.v1.0.G013874, HL.SW.v1.0.G011105, HL.SW.v1.0.G041588, HL.SW.v1.0.G019297, HL.SW.v1.0.G012453, HL.SW.v1.0.G045006, HL.SW.v1.0.G020557, HL.SW.v1.0.G033238, HL.SW.v1.0.G028492, HL.SW.v1.0.G029888, HL.SW.v1.0.G000519, HL.SW.v1.0.G011104, HL.SW.v1.0.G046402, HL.SW.v1.0.G040549, HL.SW.v1.0.G027831, HL.SW.v1.0.G010323, HL.SW.v1.0.G039749, HL.SW.v1.0.G042403, HL.SW.v1.0.G012302, HL.SW.v1.0.G012249, HL.SW.v1.0.G044116, HL.SW.v1.0.G017168, HL.SW.v1.0.G034528,
HL.SW.v1.0.G012646, HL.SW.v1.0.G011479, HL.SW.v1.0.G004030, HL.SW.v1.0.G015742, HL.SW.v1.0.G003043, HL.SW.v1.0.G030906, HL.SW.v1.0.G035555, HL.SW.v1.0.G029248, HL.SW.v1.0.G038755, HL.SW.v1.0.G023937, HL.SW.v1.0.G009545, HL.SW.v1.0.G033507, HL.SW.v1.0.G008514, HL.SW.v1.0.G044757, HL.SW.v1.0.G002277, HL.SW.v1.0.G026766, HL.SW.v1.0.G023938, HL.SW.v1.0.G034796, HL.SW.v1.0.G014094, HL.SW.v1.0.G041581, HL.SW.v1.0.G035781, HL.SW.v1.0.G037551, HL.SW.v1.0.G015573, HL.SW.v1.0.G009865, HL.SW.v1.0.G013443,
HL.SW.v1.0.G042454, HL.SW.v1.0.G031279, HL.SW.v1.0.G003283, HL.SW.v1.0.G028972, HL.SW.v1.0.G011182, HL.SW.v1.0.G029523, HL.SW.v1.0.G030885, HL.SW.v1.0.G036483, HL.SW.v1.0.G000759, HL.SW.v1.0.G024592, HL.SW.v1.0.G008275, HL.SW.v1.0.G041850, HL.SW.v1.0.G005032, HL.SW.v1.0.G015152, HL.SW.v1.0.G008186, HL.SW.v1.0.G002599, HL.SW.v1.0.G015422, HL.SW.v1.0.G009649, HL.SW.v1.0.G027428, HL.SW.v1.0.G030693, HL.SW.v1.0.G035295, HL.SW.v1.0.G006958, HL.SW.v1.0.G028086, HL.SW.v1.0.G028916, HL.SW.v1.0.G017824,
HL.SW.v1.0.G006953, HL.SW.v1.0.G019331

Regulon: HL.SW.v1.0.G000888 targets
